Gut microbiome atlas model msp_0187: Lysine degradation
Organism: Bacteroides togonis (metagenomic species pangenome msp_0187)
4 reactions.
The model file names no subsystems; reactions are grouped by the subsystem or pathway that their identifiers have in BiGG, VMH, KEGG or MetaCyc, so a group may be only a fragment of its pathway.

1. L-Lysine carboxy-lyase, EC 4.1.1.18
   L-Lysine + H+ -> CO2 + Cadaverine  (cytosol)

2. Butanoyl-CoA:acetoacetate CoA-transferase, EC 2.8.3.9
   Butyryl-CoA + Acetoacetate <-> Butyrate + Acetoacetyl-CoA  (cytosol)

3. 4-Trimethylammoniobutanal:NAD+ 1-oxidoreductase, EC 1.2.1.3, 1.2.1.47
   H2O + NAD + 4-Trimethylammoniobutanal -> NADH + 2 H+ + gamma-butyrobetaine  (cytosol)

4. 5,10-Methylenetetrahydrofolate:glycine hydroxymethyltransferase, EC 2.1.2.1, 4.1.2.-
   Glycine + 4-Trimethylammoniobutanal <-> 3-Hydroxy-N6,N6,N6-trimethyl-L-lysine  (cytosol)